Organism: Halorhodospira halophila SL1. Proteins placed by automatic annotation (unreviewed entries).

Sub-pathway: 7,8-diaminononanoate from 8-amino-7-oxononanoate (SAM route)
Step 1 of 1: adenosylmethionine--8-amino-7-oxononanoate transaminase (EC 2.6.1.62). Genes: bioA (Hhal_0932, A1WVJ6)
  (8S)-8-amino-7-oxononanoate + S-adenosyl-L-methionine = S-adenosyl-4-methylsulfanyl-2-oxobutanoate + (7R,8S)-7,8-diammoniononanoate [RHEA:16861]

Sub-pathway: biotin from 7,8-diaminononanoate
Step 1 of 2: dethiobiotin synthase (EC 6.3.3.3). Genes: bioD (Hhal_0959, A1WVM3)
  (7R,8S)-7,8-diammoniononanoate + CO2 + ATP = (4R,5S)-dethiobiotin + ADP + phosphate + 3 H(+) [RHEA:15805]

Pathway: biotin biosynthesis (cofactor biosynthesis) in Halorhodospira halophila SL1.
